Organism: Drosophila yakuba. Proteins placed by automatic annotation (unreviewed entries).

Sub-pathway: (R)-mevalonate from acetyl-CoA
Step 2 of 3: hydroxymethylglutaryl-CoA synthase (EC 2.3.3.10). Genes: Dyak\GE11785 (Dyak_GE11785, B4P683)
  acetoacetyl-CoA + acetyl-CoA + H2O = (3S)-3-hydroxy-3-methylglutaryl-CoA + CoA + H(+) [RHEA:10188]
Step 3 of 3: hydroxymethylglutaryl-CoA reductase (NADPH) (EC 1.1.1.34). Genes: Dyak\GE10390 (Dyak_GE10390, B4PNX0)
  (R)-mevalonate + 2 NADP(+) + CoA = (3S)-3-hydroxy-3-methylglutaryl-CoA + 2 NADPH + 2 H(+) [RHEA:15989]

Pathway: (R)-mevalonate biosynthesis (metabolic intermediate biosynthesis) in Drosophila yakuba.
